Glycine and Serine Metabolism in Lentibacter algarum DSM 24677
Subsystem of EMBL GEMs Lentibacter algarum DSM 24677, a genome-scale metabolic model of Lentibacter algarum DSM 24677. It holds 9 reactions and 11 genes.
The model file names no subsystems; reactions are grouped by the subsystem or pathway that their identifiers have in BiGG, VMH, KEGG or MetaCyc, so a group may be only a fragment of its pathway.

- L-Alanine + Glyoxylate <=> Glycine + Pyruvate in the cytosol. Alanine glyoxylate aminotransferase  irreversible (EC 2.6.1.44), encoded by DSM117340_RS03445 [WP_089887888_1].
- L-Serine + 5,6,7,8-Tetrahydrofolate <=> Glycine + H2O + 5,10-Methylenetetrahydrofolate in the cytosol. Glycine hydroxymethyltransferase, reversible (EC 2.1.2.1), encoded by glyA [WP_089891898_1].
- Acetyl-CoA + Glycine <=> L-2-Amino-3-oxobutanoate + CoA in the cytosol. Glycine C-acetyltransferase (EC 2.3.1.37), encoded by WP_089889937.1.
- ATP + (R)-Glycerate => D-Glycerate 2-phosphate + ADP + H+ in the cytosol. Glycerate kinase (EC 2.7.1.31), encoded by DSM117340_RS00140 [WP_089886885_1].
- 3-Phospho-D-glycerate + NAD+ => 3-Phosphohydroxypyruvate + H+ + NADH in the cytosol. Phosphoglycerate dehydrogenase (EC 1.1.1.95), encoded by serA [WP_089886965_1].
- 3-Phosphohydroxypyruvate + L-Glutamate => 2-Oxoglutarate + O-Phospho-L-serine in the cytosol. Phosphoserine transaminase (EC 2.6.1.52), encoded by WP_089888817.1.
- H2O + O-Phospho-L-serine => Phosphate + L-Serine in the cytosol. Phosphoserine phosphatase (L-serine) (EC 3.1.3.3), encoded by serB [WP_089888815_1].
- L-Serine => Ammonium + Pyruvate in the cytosol. L-serine deaminase (EC 4.3.1.19), encoded by eutB [WP_089887610_1] or DSM117340_RS10050 [WP_089889625_1] or DSM117340_RS09265 [WP_089891551_1].
- NAD+ + L-Threonine => L-2-Amino-3-oxobutanoate + H+ + NADH in the cytosol. L-threonine dehydrogenase (EC 1.1.1.103), encoded by tdh [WP_089889931_1].